Organism: Arabidopsis lyrata
Source: PlantRegMap
Method: promoter scan with the factor's binding motif, no further support

Genes with the motif in their promoter (198):
494331, 327322, 474539, 485410, 476922, 903545, 487384, 894574, 359650, 351666, 922482, 481765, 896412, 481007, 482658, 497109, 899936, 470473, 897654, 935265, 935133, 323527, 933209, 922663, 494262,
939036, 944810, 489756, 950603, 482035, 492244, 474796, 493979, 472103, 328224, 944634, 889830, 929399, 497169, 493793, 491553, 491179, 494151, 311903, 494311, 943407, 495818, 493065, 318207, 328538,
932988, 342976, 916000, 921171, 493576, 471666, 494988, 346986, 947330, 497114, 477851, 948538, 481948, 477797, 908919, 931232, 891755, 931552, 476671, 946315, 890997, 474447, 495666, 929843, 930934,
922812, 328326, 909475, 927836, 319209, 492863, 481110, 476975, 493651, 312981, 339408, 887669, 494284, 483041, 944809, 490730, 891073, 480213, 481921, 493845, 485501, 315892, 477452, 315086, 932972,
912079, 477995, 936424, 938075, 924578, 490234, 909839, 945948, 941445, 938886, 494427, 473306, 921183, 916596, 482633, 913730, 492675, 484057, 331373, 356826, 491927, 491227, 496840, 946367, 895008,
925268, 323331, 945255, 900097, 947770, 336805, 472235, 493561, 947886, 908501, 903398, 927697, 483579, 942897, 939075, 949017, 904913, 475110, 491295, 471563, 947808, 926721, 487997, 901596, 355279,
914130, 898727, 898048, 921201, 932538, 944491, 479190, 891322, 907781, 485652, 901307, 344669, 951737, 492791, 489863, 492966, 490828, 487619, 939350, 474163, 895929, 475305, 935860, 915034, 951934,
475764, 497462, 314188, 476984, 484997, 935045, 936893, 494784, 490638, 942704, 481885, 494809, 488541, 947831, 483344, 921580, 479869, 904097, 899271, 893093, 496037, 952033, 338117

Regulon: 476090 targets
